Glycine, serine, alanine, and threonine metabolism in Staphylococcus vitulinus F1028
Subsystem of AGORA2 Staphylococcus vitulinus F1028, a genome-scale metabolic model of Staphylococcus vitulinus F1028, version 2.01. It holds 23 reactions and 27 genes.

1. aspartate kinase, irreversible (ASPKi)
   L-aspartate + ATP -> 4-Phospho-L-aspartate + ADP  (cytosol)
   Genes: 1167632.5.739.peg or 1167632.5.967.peg

2. aspartate-semialdehyde dehydrogenase (ASAD), EC 1.2.1.11
   L-Aspartate 4-semialdehyde + NADP+ + phosphate <-> 4-Phospho-L-aspartate + H+ + NADPH  (cytosol)
   Genes: 1167632.5.738_2.peg

3. choline dehydrogenase (CHOLD), EC 1.1.1.-, 1.1.1.1
   Choline + NAD+ -> betaine aldehyde + H+ + NADH  (cytosol)
   Genes: g.25042.CDS.1764 or (g.25042.CDS.365 or g.25042.CDS.2251)

4. betaine-aldehyde dehydrogenase (BETALDHx), EC 1.2.1.8
   betaine aldehyde + H2O + NAD+ -> glycine betaine + 2 H+ + NADH  (cytosol)
   Genes: g.25042.CDS.1604

5. betaine-aldehyde dehydrogenase (BETALDHy), EC 1.2.1.8
   betaine aldehyde + H2O + NADP+ -> glycine betaine + 2 H+ + NADPH  (cytosol)
   Genes: g.25042.CDS.1604

6. glycerate dehydrogenase (GLYD), EC 1.1.1.29
   H+ + 3-hydroxypyruvate + NADH <-> D-glycerate + NAD+  (cytosol)
   Genes: (g.25042.CDS.2562 or g.25042.CDS.1959) or (g.25042.CDS.2562 or g.25042.CDS.1959) or (g.25042.CDS.2562 or g.25042.CDS.1959)

7. Glycerate dehydrogenase (NADP) (GLYDy), EC 1.1.1.79, 1.1.1.81
   H+ + 3-hydroxypyruvate + NADPH <-> D-glycerate + NADP+  (cytosol)
   Genes: (g.25042.CDS.1959 or g.25042.CDS.2562) or (g.25042.CDS.1959 or g.25042.CDS.2562)

8. homoserine dehydrogenase (NADH) (HSDx), EC 1.1.1.3
   L-homoserine + NAD+ <-> L-Aspartate 4-semialdehyde + H+ + NADH  (cytosol)
   Genes: 1167632.5.966.peg

9. homoserine dehydrogenase (NADPH) (HSDy), EC 1.1.1.3
   L-homoserine + NADP+ <-> L-Aspartate 4-semialdehyde + H+ + NADPH  (cytosol)
   Genes: 1167632.5.966.peg

10. homoserine kinase (HSK), EC 2.7.1.39
   ATP + L-homoserine -> ADP + H+ + O-phosphonato-L-homoserine(2-)  (cytosol)
   Genes: 1167632.5.964_6.peg

11. Threonine Synthase (THRS), EC 4.2.3.1
   H2O + O-phosphonato-L-homoserine(2-) -> phosphate + L-threonine  (cytosol)
   Genes: 1167632.5.965.peg

12. L-threonine dehydrogenase (THRD), EC 1.1.1.103
   NAD+ + L-threonine -> L-2-amino-3-oxobutanoic acid + H+ + NADH  (cytosol)
   Genes: 1167632.5.2489.peg

13. L-Threonine Deaminase (THRD_L), EC 4.3.1.19
   L-threonine -> 2-Oxobutanoate + Ammonium  (cytosol)
   Genes: 1167632.5.1069_3.peg

14. 3-Phospho-D-glycerateNAD+ 2-oxidoreductase (PGCDr), EC 1.1.1.95
   3-Phospho-D-glycerate + NAD+ <-> 3-phosphonatooxypyruvate(3-) + H+ + NADH  (cytosol)
   Genes: 1167632.5.1508.peg or 1167632.5.2335.peg

15. Phosphoserine Transaminase (PSERT), EC 2.6.1.52
   3-phosphonatooxypyruvate(3-) + L-glutamate -> 2-Oxoglutarate + O-Phospho-L-serine  (cytosol)
   Genes: 1167632.5.1509_3.peg

16. Phosphoserine Phosphatase (L-Serine) (PSP_L), EC 3.1.3.3
   H2O + O-Phospho-L-serine -> phosphate + L-serine  (cytosol)
   Genes: 1167632.5.1507_4.peg

17. L-Serine hydro-lyase (adding homocysteine) (CYSTS2)
   Hydrogen sulfide + L-serine -> L-cysteine + H2O  (cytosol)
   Genes: g.25042.CDS.2237

18. Glycine Hydroxymethyltransferase, Reversible (GHMT2r), EC 2.1.2.1
   L-serine + 5,6,7,8-Tetrahydrofolate <-> Glycine + H2O + 5,10-Methylenetetrahydrofolate  (cytosol)
   Genes: 1167632.5.251.peg

19. glycine-cleavage complex (GCCa), EC 1.4.4.2
   Glycine + H+ + Lipoylprotein -> S-Aminomethyldihydrolipoylprotein + CO2  (cytosol)
   Genes: g.25042.CDS.1499 or g.25042.CDS.1616

20. glycine cleavage complex (GCCb), EC 2.1.2.10
   S-Aminomethyldihydrolipoylprotein + 5,6,7,8-Tetrahydrofolate -> Dihydrolipolprotein + 5,10-Methylenetetrahydrofolate + Ammonium  (cytosol)
   Genes: (g.25042.CDS.216 and g.25042.CDS.1258) or g.25042.CDS.1468

21. glycine-cleavage complex (GCCc), EC 1.8.1.4
   Dihydrolipolprotein + NAD+ -> H+ + Lipoylprotein + NADH  (cytosol)
   Genes: (g.25042.CDS.216 and unknown gene) or (g.25042.CDS.1616 and g.25042.CDS.1499 and g.25042.CDS.216)

22. glycine C-acetyltransferase irreversible (GLYATi)
   Acetyl-CoA + Glycine -> L-2-amino-3-oxobutanoic acid + CoA  (cytosol)
   Genes: 1167632.5.422_4.peg

23. d_Serine deaminase (SERD_D), EC 4.3.1.18
   D-serine -> Ammonium + Pyruvate  (cytosol)
   Genes: g.25042.CDS.2500

Genes: 1167632.5.738_2.peg, 1167632.5.739.peg, 1167632.5.967.peg, g.25042.CDS.1604, g.25042.CDS.1764, g.25042.CDS.365, g.25042.CDS.2251, g.25042.CDS.2237, g.25042.CDS.1499, g.25042.CDS.1616, g.25042.CDS.216, g.25042.CDS.1258, g.25042.CDS.1468, 1167632.5.251.peg, 1167632.5.422_4.peg, g.25042.CDS.2562, g.25042.CDS.1959, 1167632.5.966.peg, 1167632.5.964_6.peg, 1167632.5.1508.peg, 1167632.5.2335.peg, 1167632.5.1509_3.peg, 1167632.5.1507_4.peg, g.25042.CDS.2500, 1167632.5.2489.peg, 1167632.5.1069_3.peg, 1167632.5.965.peg